Ribosome 50S subunit in Aerococcus Group 1 ACS-120-V-Col10a

Genome GCF_000193205.1 (Bacilli); 33 of 33 orthologous groups present.

- RplA, Ribosomal protein L1 (COG0081): HMPREF9243_RS01835 (WP_013669988.1, 233 aa)
- RplB, Ribosomal protein L2 (COG0090): HMPREF9243_RS02410 (WP_013670129.1, 278 aa)
- RplC, Ribosomal protein L3 (COG0087): HMPREF9243_RS02395 (WP_013669423.1, 211 aa)
- RplD, Ribosomal protein L4 (COG0088): HMPREF9243_RS02400 (WP_013668619.1, 207 aa)
- RplE, Ribosomal protein L5 (COG0094): HMPREF9243_RS02455 (WP_013669078.1, 180 aa)
- RplF, Ribosomal protein L6P/L9E (COG0097): HMPREF9243_RS02470 (WP_013669247.1, 179 aa)
- RplI, Ribosomal protein L9 (COG0359): HMPREF9243_RS00140 (WP_013669284.1, 150 aa)
- RplJ, Ribosomal protein L10 (COG0244): HMPREF9243_RS01840 (WP_013668520.1, 172 aa)
- RplK, Ribosomal protein L11 (COG0080): HMPREF9243_RS01830 (WP_013669514.1, 141 aa)
- RplL, Ribosomal protein L7/L12 (COG0222): HMPREF9243_RS01845 (WP_013669121.1, 123 aa)
- RplM, Ribosomal protein L13 (COG0102): HMPREF9243_RS02565 (WP_013669478.1, 147 aa)
- RplN, Ribosomal protein L14 (COG0093): HMPREF9243_RS02445 (WP_013669368.1, 122 aa)
- RplO, Ribosomal protein L15 (COG0200): HMPREF9243_RS02490 (WP_013669395.1, 146 aa)
- RplP, Ribosomal protein L16/L10AE (COG0197): HMPREF9243_RS02430 (WP_013669835.1, 142 aa)
- RplQ, Ribosomal protein L17 (COG0203): HMPREF9243_RS02525 (WP_013669270.1, 126 aa)
- RplR, Ribosomal protein L18 (COG0256): HMPREF9243_RS02475 (WP_013669422.1, 121 aa)
- RplS, Ribosomal protein L19 (COG0335): HMPREF9243_RS07210 (WP_013669011.1, 120 aa)
- RplT, Ribosomal protein L20 (COG0292): HMPREF9243_RS06955 (WP_013669362.1, 119 aa)
- RplU, Ribosomal protein L21 (COG0261): HMPREF9243_RS05730 (WP_013668659.1, 102 aa)
- RplV, Ribosomal protein L22 (COG0091): HMPREF9243_RS02420 (WP_013669907.1, 118 aa)
- RplW, Ribosomal protein L23 (COG0089): HMPREF9243_RS02405 (WP_013668926.1, 100 aa)
- RplX, Ribosomal protein L24 (COG0198): HMPREF9243_RS02450 (WP_013669812.1, 102 aa)
- RplY, Ribosomal protein L25 (general stress protein Ctc) (COG1825): HMPREF9243_RS07570 (WP_013669364.1, 210 aa)
- RpmA, Ribosomal protein L27 (COG0211): HMPREF9243_RS05720 (WP_013669098.1, 93 aa)
- RpmB, Ribosomal protein L28 (COG0227): HMPREF9243_RS07325 (WP_041706165.1, 62 aa)
- RpmC, Ribosomal protein L29 (COG0255): HMPREF9243_RS02435 (WP_013670083.1, 64 aa)
- RpmD, Ribosomal protein L30/L7E (COG1841): HMPREF9243_RS02485 (WP_013669956.1, 60 aa)
- RpmE, Ribosomal protein L31 (COG0254): HMPREF9243_RS02135 (WP_013669986.1, 88 aa)
- RpmF, Ribosomal protein L32 (COG0333): HMPREF9243_RS10355 (WP_081456691.1, 62 aa)
- RpmG, Ribosomal protein L33 (COG0267): HMPREF9243_RS07080 (WP_013670055.1, 51 aa), HMPREF9243_RS10200 (WP_060785005.1, 50 aa)
- RpmH, Ribosomal protein L34 (COG0230): HMPREF9243_RS10430 (WP_013669588.1, 44 aa)
- RpmI, Ribosomal protein L35 (COG0291): HMPREF9243_RS06960 (WP_041706153.1, 66 aa)
- RpmJ, Ribosomal protein L36 (COG0257): HMPREF9243_RS10210 (WP_013669541.1, 37 aa)
